Organism: Cronobacter turicensis z3032. Proteins placed by automatic annotation (unreviewed entries).

Sub-pathway: sn-glycerol 3-phosphate from glycerol
Step 1 of 1: glycerol kinase (EC 2.7.1.30). Genes: glpK (Ctu_01680, C9Y4N3)
  glycerol + ATP = sn-glycerol 3-phosphate + ADP + H(+) [RHEA:21644]

Pathway: glycerol degradation via glycerol kinase pathway (polyol metabolism) in Cronobacter turicensis z3032.
